EMBL GEMs Polynucleobacter cosmopolitanus MWH MoIso2: Nitrogen metabolism
Organism: Polynucleobacter cosmopolitanus MWH MoIso2
4 reactions and 1 gene.
The model file names no subsystems; reactions are grouped by the subsystem or pathway that their identifiers have in BiGG, VMH, KEGG or MetaCyc, so a group may be only a fragment of its pathway.

1. Agmatine deaminase, EC 3.5.3.12
   Agmatine + H2O -> H+ + Ammonium + N-Carbamoylputrescine  (cytosol)

2. N-carbamoylputrescine amidohydrolase
   2 H+ + 2 H2O + N-Carbamoylputrescine -> Bicarbonate + Ammonium + Putrescine  (cytosol)

3. GLYCL 2, EC 2.1.2.10
   CO2 + 5,10-Methylenetetrahydrofolate + NADH + Ammonium -> Glycine + NAD+ + 5,6,7,8-Tetrahydrofolate  (cytosol)
   Genes: WP_089514970.1

4. Nitrite Reductase (Menaquinole-8, periplasm)
   3 Menaquinol 8 [cytosol] + 2 H+ [periplasm] + Nitrite [periplasm] -> 3 Menaquinone 8 [cytosol] + 2 H2O [periplasm] + Ammonium [periplasm]